Methane degradation in Wickerhamiella sorbophila

Class: Energy metabolism. Proteins placed by automatic annotation (unreviewed entries).

Member: alcohol oxidase (EC 1.1.3.13). Genes: B9G98_01048 (A0A2T0FEK3)
  a primary alcohol + O2 = an aldehyde + H2O2 [RHEA:19829]
